L-serine biosynthesis in Cryobacterium gelidum

Class: Amino-acid biosynthesis. Proteins placed by automatic annotation (unreviewed entries).

Sub-pathway: L-serine from 3-phospho-D-glycerate
Step 1 of 3: phosphoglycerate dehydrogenase (EC 1.1.1.95); 2-oxoglutarate reductase (EC 1.1.1.399). Genes: E3T50_01545 (A0A4R9B0K2)
  (2R)-3-phosphoglycerate + NAD(+) = 3-phosphooxypyruvate + NADH + H(+) [RHEA:12641]
  (R)-2-hydroxyglutarate + NAD(+) = 2-oxoglutarate + NADH + H(+) [RHEA:49612]
Step 2 of 3: phosphoserine transaminase (EC 2.6.1.52). Genes: E3T50_07045 (A0A4R9AWA5)
  O-phospho-L-serine + 2-oxoglutarate = 3-phosphooxypyruvate + L-glutamate [RHEA:14329]
  4-(phosphooxy)-L-threonine + 2-oxoglutarate = (R)-3-hydroxy-2-oxo-4-phosphooxybutanoate + L-glutamate [RHEA:16573]
Step 3 of 3: phosphoserine phosphatase (EC 3.1.3.3). Genes: serB (E3T50_12840, A0A4R9ATV6)
  O-phospho-L-serine + H2O = L-serine + phosphate [RHEA:21208]
  O-phospho-D-serine + H2O = D-serine + phosphate [RHEA:24873]
